One subsystem of EMBL GEMs Microbacterium maritypicum MF109, a genome-scale metabolic model of Microbacterium maritypicum MF109: 78 reactions and 96 genes.
The model file names no subsystems; reactions are grouped by the subsystem or pathway that their identifiers have in BiGG, VMH, KEGG or MetaCyc, so a group may be only a fragment of its pathway.

reaction | equation | compartment | EC | gene rule | PMID
2 Phosphoglycolate transport inout via proton symport | H+ [extracellular space] + 2-Phosphoglycolate [extracellular space] ⇌ 2-Phosphoglycolate [cytosol] + H+ [cytosol] | several | - | - | -
L arabinitol transport via passive diffusion | L Arabinitol [extracellular space] ⇌ L Arabinitol [cytosol] | several | - | - | -
Adenosine transport in via proton symport | Adenosine [extracellular space] + H+ [extracellular space] → Adenosine [cytosol] + H+ [cytosol] | several | - | WP_021201219.1 | -
L-arabinose transport via ABC system | ATP [cytosol] + H2O [cytosol] + L-Arabinose [extracellular space] → ADP [cytosol] + L-Arabinose [cytosol] + H+ [cytosol] + Phosphate [cytosol] | several | 3.6.3.17 | WP_021198388.1 or (WP_021198386.1 and WP_021198387.1 and WP_021198388.1) | -
L-arabinose transport via proton symport | L-Arabinose [extracellular space] + H+ [extracellular space] ⇌ L-Arabinose [cytosol] + H+ [cytosol] | several | - | WP_021200280.1 | -
L asparagine reversible transport via proton symport | L-Asparagine [extracellular space] + H+ [extracellular space] ⇌ L-Asparagine [cytosol] + H+ [cytosol] | several | - | WP_021198118.1 | -
Beta Alanine transport in via proton symport | Beta-Alanine [extracellular space] + H+ [extracellular space] → Beta-Alanine [cytosol] + H+ [cytosol] | several | - | WP_021199915.1 | -
Cadmium transport out via ABC system | ATP [cytosol] + Cadmium [cytosol] + H2O [cytosol] → ADP [cytosol] + H+ [cytosol] + Phosphate [cytosol] + Cadmium [extracellular space] | several | 3.6.3.46 | WP_031206620.1 or WP_031207769.1 | -
Cadminum transport out via antiport | Cadmium [cytosol] + H+ [extracellular space] + Potassium [extracellular space] → H+ [cytosol] + Potassium [cytosol] + Cadmium [extracellular space] | several | - | WP_021200784.1 | -
Oligo-cellulose (6) transport via ABC system | ATP [cytosol] + H2O [cytosol] + Cellulose (n=6 repeating units) [extracellular space] → ADP [cytosol] + H+ [cytosol] + Phosphate [cytosol] + Cellulose (n=6 repeating units) [cytosol] | several | - | - | -
Choline transport via ABC system | ATP [cytosol] + H2O [cytosol] + Choline [extracellular space] → ADP [cytosol] + Choline [cytosol] + H+ [cytosol] + Phosphate [cytosol] | several | - | WP_021200123.1 and WP_021200124.1 and WP_021200126.1 and WP_029258814.1 | -
Choline sulfate transport in via ABC system | ATP [cytosol] + H2O [cytosol] + Choline sulfate [extracellular space] → ADP [cytosol] + H+ [cytosol] + Phosphate [cytosol] + Choline sulfate [cytosol] | several | - | - | -
Citrate transport in via Ca complex | Calcium [extracellular space] + Citrate [extracellular space] + H+ [extracellular space] → Calcium [cytosol] + Citrate [cytosol] + H+ [cytosol] | several | - | WP_021199364.1 | -
Chloride transport via proton antiport (2:1) (periplasm) | H+ [cytosol] + 2 Chloride [extracellular space] ⇌ 2 Chloride [cytosol] + H+ [extracellular space] | several | - | - | -
L-carnitine transport via ABC system | ATP [cytosol] + H2O [cytosol] + L-Carnitine [extracellular space] → ADP [cytosol] + L-Carnitine [cytosol] + H+ [cytosol] + Phosphate [cytosol] | several | - | WP_021200123.1 and WP_021200124.1 and WP_021200126.1 and WP_029258814.1 | -
Cytosine transport in via proton symport | Cytosine [extracellular space] + H+ [extracellular space] → Cytosine [cytosol] + H+ [cytosol] | several | - | WP_021198104.1 or WP_021198348.1 or WP_021201219.1 | -
Iron (II) transport via ABC system | ATP [cytosol] + H2O [cytosol] + Fe2+ [extracellular space] → ADP [cytosol] + Fe2+ [cytosol] + H+ [cytosol] + Phosphate [cytosol] | several | - | WP_021198519.1 or WP_021198572.1 or (WP_021201159.1 and WP_021201161.1) | -
Iron (III) transport via ABC system | ATP [cytosol] + H2O [cytosol] + Fe3+ [extracellular space] → ADP [cytosol] + Fe3+ [cytosol] + H+ [cytosol] + Phosphate [cytosol] | several | 3.6.3.30 | WP_021201159.1 and WP_021201161.1 | -
Ferric iron uptake, plasma membrane | Fe3+ [extracellular space] → Fe3+ [cytosol] | several | - | WP_021198605.1 and WP_021198606.1 and WP_046398862.1 | -
Folate transport via proton simport | H+ [extracellular space] + Folate [extracellular space] ⇌ H+ [cytosol] + Folate [cytosol] | several | - | - | -
D-fructose transport in via proton symport (periplasm) | D-Fructose [periplasm] + H+ [periplasm] → D-Fructose [cytosol] + H+ [cytosol] | several | - | WP_021201392.1 | -
Fumarate reversible transport via symport | Fumarate [extracellular space] + H+ [extracellular space] ⇌ Fumarate [cytosol] + H+ [cytosol] | several | - | WP_031206756.1 | -
D-galacturonate transport via proton symport, reversible | D-Galacturonate [extracellular space] + H+ [extracellular space] ⇌ D-Galacturonate [cytosol] + H+ [cytosol] | several | - | WP_031207656.1 | -
D-glucose transport via ABC system | ATP [cytosol] + H2O [cytosol] + D-Glucose [extracellular space] → ADP [cytosol] + D-Glucose [cytosol] + H+ [cytosol] + Phosphate [cytosol] | several | 3.6.3.17 | WP_021199080.1 and WP_031206673.1 and WP_084487236.1 | -
D-glucuronate transport via proton symport, reversible | D-Glucuronate [extracellular space] + H+ [extracellular space] ⇌ D-Glucuronate [cytosol] + H+ [cytosol] | several | - | WP_031207656.1 | -
L-glutamine transport via ABC system | ATP [cytosol] + H2O [cytosol] + L-Glutamine [extracellular space] → ADP [cytosol] + L-Glutamine [cytosol] + H+ [cytosol] + Phosphate [cytosol] | several | 3.6.3.21 | (WP_021201060.1 and WP_021201061.1 and WP_021201062.1) or (WP_021198053.1 and WP_021199215.1 and WP_021199763.1 and WP_021199765.1) | -
L-glutamate transport via ABC system | ATP [cytosol] + H2O [cytosol] + L-Glutamate [extracellular space] → ADP [cytosol] + L-Glutamate [cytosol] + H+ [cytosol] + Phosphate [cytosol] | several | 3.6.3.21 | WP_021198053.1 and WP_021199215.1 | -
L glutamate transport via proton symport  reversible | L-Glutamate [extracellular space] + H+ [extracellular space] ⇌ L-Glutamate [cytosol] + H+ [cytosol] | several | - | WP_021201319.1 | -
Glucan transport via ATP transporter | ATP [cytosol] + H2O [cytosol] + Beta-1,3/1,4-glucan (Barley, n=6, Glc beta1->3,4 Glc) [extracellular space] → ADP [cytosol] + H+ [cytosol] + Phosphate [cytosol] + Beta-1,3/1,4-glucan (Barley, n=6, Glc beta1->3,4 Glc) [cytosol] | several | - | - | -
Glucan transport via ATP transporter | ATP [cytosol] + H2O [cytosol] + Beta-1,3/1,4-glucan (Barley, n=4, Glc beta1->3,4 Glc) [extracellular space] → ADP [cytosol] + H+ [cytosol] + Phosphate [cytosol] + Beta-1,3/1,4-glucan (Barley, n=4, Glc beta1->3,4 Glc) [cytosol] | several | - | - | -
Na+/glutamate symport | L-Glutamate [extracellular space] + Sodium [extracellular space] → L-Glutamate [cytosol] + Sodium [cytosol] | several | - | WP_021201319.1 | -
Glycine betaine transport via ABC system | ATP [cytosol] + H2O [cytosol] + Glycine betaine [extracellular space] → ADP [cytosol] + Glycine betaine [cytosol] + H+ [cytosol] + Phosphate [cytosol] | several | - | (WP_021200153.1 and WP_021200154.1 and WP_021200155.1) or (WP_021200123.1 and WP_021200124.1 and WP_021200126.1 and WP_029258814.1) | -
Glycine betaine transport via proton symport, reversible | Glycine betaine [extracellular space] + H+ [extracellular space] ⇌ Glycine betaine [cytosol] + H+ [cytosol] | several | - | WP_021198427.1 | -
Sn-Glycerol 3-phosphate transport via ABC system | ATP [cytosol] + H2O [cytosol] + Glycerol 3-phosphate [extracellular space] → ADP [cytosol] + Glycerol 3-phosphate [cytosol] + H+ [cytosol] + Phosphate [cytosol] | several | 3.6.3.20 | (WP_021200382.1 and WP_031206650.1 and WP_081860121.1) or (WP_021199080.1 and WP_021200381.1 and WP_021200861.1 and WP_046399063.1) | -
Glycerol transport via uniport (facilitated diffusion) | Glycerol [extracellular space] → Glycerol [cytosol] | several | - | WP_021200456.1 | -
Hexadecanoate transport via proton symport | H+ [periplasm] + Hexadecanoate (n-C16:0) [periplasm] → H+ [cytosol] + Hexadecanoate (n-C16:0) [cytosol] | several | - | WP_040569867.1 | -
Hexanesulfonate transport via ABC system | ATP [cytosol] + H2O [cytosol] + Hexanesulfonate [extracellular space] → ADP [cytosol] + H+ [cytosol] + Phosphate [cytosol] + Hexanesulfonate [cytosol] | several | - | - | -
L histidine reversible transport via proton symport | H+ [extracellular space] + L-Histidine [extracellular space] ⇌ H+ [cytosol] + L-Histidine [cytosol] | several | - | WP_021201625.1 | -
Ydroxyphenylacetate transport in via proton symporter | H+ [extracellular space] + 4-Hydroxyphenylacetate [extracellular space] ⇌ H+ [cytosol] + 4-Hydroxyphenylacetate [cytosol] | several | - | WP_021200230.1 | -
Inosine transport in via proton symport | H+ [extracellular space] + Inosine [extracellular space] → H+ [cytosol] + Inosine [cytosol] | several | - | WP_021201219.1 | -
L LACt3 | L-Lactate [cytosol] + H+ [extracellular space] → H+ [cytosol] + L-Lactate [extracellular space] | several | - | WP_021200201.1 | -
Laminoribiose transport via ABC-transporter | ATP [cytosol] + H2O [cytosol] + Laminaribiose [extracellular space] → ADP [cytosol] + H+ [cytosol] + Phosphate [cytosol] + Laminaribiose [cytosol] | several | - | - | -
L lysine transport out via proton antiport reversible | L-Lysine [cytosol] + H+ [extracellular space] → H+ [cytosol] + L-Lysine [extracellular space] | several | - | WP_021198877.1 | -
L malate reversible transport via proton symport | H+ [extracellular space] + L-Malate [extracellular space] ⇌ H+ [cytosol] + L-Malate [cytosol] | several | - | WP_031206756.1 | -
Malate transport via diffusion (periplasm to cytosol) | H+ [periplasm] + L-Malate [periplasm] ⇌ H+ [cytosol] + L-Malate [cytosol] | several | - | - | -
Maltose transport via ABC system | ATP [cytosol] + H2O [cytosol] + Maltose [extracellular space] → ADP [cytosol] + H+ [cytosol] + Maltose [cytosol] + Phosphate [cytosol] | several | 3.6.3.19 | (WP_021199080.1 and WP_031206673.1 and WP_084487236.1) or (WP_021199739.1 and WP_021199740.1 and WP_021200381.1) or (WP_021201606.1 and WP_081860121.1 and WP_084487401.1) | -
MALTHPabc | ATP [cytosol] + H2O [cytosol] + Maltoheptaose [extracellular space] → ADP [cytosol] + H+ [cytosol] + Maltoheptaose [cytosol] + Phosphate [cytosol] | several | - | WP_021199080.1 and WP_031206673.1 and WP_084487236.1 | -
L-methionine transport via ABC system | ATP [cytosol] + H2O [cytosol] + L-Methionine [extracellular space] → ADP [cytosol] + H+ [cytosol] + L-Methionine [cytosol] + Phosphate [cytosol] | several | - | WP_021198776.1 and WP_021198777.1 and WP_021198778.1 | -
Magnesium transport in/out via permease (no H+) | Magnesium [extracellular space] → Magnesium [cytosol] | several | - | WP_029258864.1 or WP_029266737.1 | -
Mannitol transport via PEP:Pyr PTS | Phosphoenolpyruvate [cytosol] + D-Mannitol [extracellular space] → D-Mannitol 1-phosphate [cytosol] + Pyruvate [cytosol] | several | - | WP_021199691.1 and WP_021199695.1 and WP_029260571.1 | -
Manganese transport in via proton symport | H+ [extracellular space] + Mn2+ [extracellular space] → H+ [cytosol] + Mn2+ [cytosol] | several | - | WP_021198239.1 | -
Sodium proton antiporter (H:NA is 2) | Sodium [cytosol] + 2 H+ [extracellular space] → 2 H+ [cytosol] + Sodium [extracellular space] | several | - | WP_021198000.1 | -
O-antigen unit (O5) translocase | H+ [periplasm] + Undecaprenyl diphosphate galactose-rhamnose-mannose-abequose-acetyl [cytosol] → H+ [cytosol] + Undecaprenyl diphosphate galactose-rhamnose-mannose-abequose-acetyl [periplasm] | several | - | - | -
O-antigen unit (O5) translocase | Undecaprenyl diphosphate galactose-rhamnose-mannose-abequose-acetyl [periplasm] → Undecaprenyl diphosphate galactose-rhamnose-mannose-abequose-acetyl [extracellular space] | several | - | - | -
Phosphate transport via ABC system | ATP [cytosol] + H2O [cytosol] + Phosphate [extracellular space] → ADP [cytosol] + H+ [cytosol] + 2 Phosphate [cytosol] | several | 3.6.3.27 | pstB | -
L-proline transport via ABC system | ATP [cytosol] + H2O [cytosol] + L-Proline [extracellular space] → ADP [cytosol] + H+ [cytosol] + Phosphate [cytosol] + L-Proline [cytosol] | several | - | (WP_021200153.1 and WP_021200154.1 and WP_021200155.1) or (WP_021200123.1 and WP_021200124.1 and WP_021200126.1 and WP_029258814.1) | -
L-serine transport via ABC system (periplasm) | ATP [cytosol] + H2O [cytosol] + L-Serine [periplasm] → ADP [cytosol] + H+ [cytosol] + Phosphate [cytosol] + L-Serine [cytosol] | several | - | WP_021198911.1 and WP_021198913.1 and WP_021198914.1 and WP_046398881.1 and WP_081860085.1 | -
SKMt2 | H+ [extracellular space] + Shikimate [extracellular space] ⇌ H+ [cytosol] + Shikimate [cytosol] | several | - | WP_021198792.1 | -
Spermidine transport via ABC system | ATP [cytosol] + H2O [cytosol] + Spermidine [extracellular space] → ADP [cytosol] + H+ [cytosol] + Phosphate [cytosol] + Spermidine [cytosol] | several | 3.6.3.31 | - | -
Sucrose transport via PEP:Pyr PTS | Phosphoenolpyruvate [cytosol] + Sucrose [extracellular space] → Pyruvate [cytosol] + Sucrose 6-phosphate [cytosol] | several | - | - | -
Sucrose ABC transporter (periplasm) | ATP [cytosol] + H2O [cytosol] + Sucrose [periplasm] → ADP [cytosol] + H+ [cytosol] + Phosphate [cytosol] + Sucrose [cytosol] | several | - | WP_021199080.1 and WP_021199170.1 and WP_021199171.1 and WP_021199172.1 | -
Sulfate transport via ABC system | ATP [cytosol] + H2O [cytosol] + Sulfate [extracellular space] → ADP [cytosol] + H+ [cytosol] + Phosphate [cytosol] + Sulfate [cytosol] | several | 3.6.3.25 | WP_031206631.1 | -
Tartrate/succinate antiporter | Succinate [cytosol] + L-tartrate [extracellular space] ⇌ L-tartrate [cytosol] + Succinate [extracellular space] | several | - | WP_021200230.1 | -
L threonine reversible transport via proton symport | H+ [extracellular space] + L-Threonine [extracellular space] ⇌ H+ [cytosol] + L-Threonine [cytosol] | several | - | WP_021201287.1 | -
Trehalose  transport via ABC system | ATP [cytosol] + H2O [cytosol] + Trehalose [extracellular space] → ADP [cytosol] + H+ [cytosol] + Phosphate [cytosol] + Trehalose [cytosol] | several | - | WP_021199080.1 and WP_031206673.1 and WP_084487236.1 | -
Thiosulfate transport via ABC system | ATP [cytosol] + H2O [cytosol] + Thiosulfate [extracellular space] → ADP [cytosol] + H+ [cytosol] + Phosphate [cytosol] + Thiosulfate [cytosol] | several | 3.6.3.25 | WP_031206631.1 | -
Uracil transport in via proton symport | H+ [extracellular space] + Uracil [extracellular space] → H+ [cytosol] + Uracil [cytosol] | several | - | WP_021199222.1 | -
Xylotriose ABC transport | ATP [cytosol] + H2O [cytosol] + Xylotriose [extracellular space] → ADP [cytosol] + H+ [cytosol] + Phosphate [cytosol] + Xylotriose [cytosol] | several | - | - | -
D-xylose transport via ABC system | ATP [cytosol] + H2O [cytosol] + D-Xylose [extracellular space] → ADP [cytosol] + H+ [cytosol] + Phosphate [cytosol] + D-Xylose [cytosol] | several | - | (WP_021198325.1 and WP_021201641.1 and WP_052514676.1) or (WP_021199080.1 and WP_031206673.1 and WP_084487236.1) or (WP_021199880.1 and WP_021199881.1 and WP_021199882.1) | -
Xylobiose ABC transport | ATP [cytosol] + H2O [cytosol] + Xylobiose [extracellular space] → ADP [cytosol] + H+ [cytosol] + Phosphate [cytosol] + Xylobiose [cytosol] | several | - | - | -
Citrate transport in via Zn complex | Citrate [extracellular space] + H+ [extracellular space] + Zinc [extracellular space] → Citrate [cytosol] + H+ [cytosol] + Zinc [cytosol] | several | - | - | -
Zinc transport out via antiport | Zinc [cytosol] + H+ [extracellular space] + Potassium [extracellular space] → H+ [cytosol] + Potassium [cytosol] + Zinc [extracellular space] | several | - | WP_021200784.1 | -
Cobalt transport via ABC system | ATP [cytosol] + H2O [cytosol] + Co2+ [extracellular space] → ADP [cytosol] + Co2+ [cytosol] + H+ [cytosol] + Phosphate [cytosol] | several | - | WP_021198455.1 and WP_021198456.1 | -
Cobalt (Co+2) transport via diffusion (extracellular to cytoplasm) | Co2+ [cytosol] ⇌ Co2+ [extracellular space] | several | - | WP_029258864.1 | -
Copper transport via ABC system | ATP [cytosol] + H2O [cytosol] + Cu2+ [extracellular space] → ADP [cytosol] + Cu2+ [cytosol] + H+ [cytosol] + Phosphate [cytosol] | several | 3.6.3.4 | WP_021198016.1 | -
Copper export via ATPase | ATP [cytosol] + Cu2+ [cytosol] + H2O [cytosol] → ADP [cytosol] + H+ [cytosol] + Phosphate [cytosol] + Cu2+ [extracellular space] | several | 3.6.3.4 | WP_021198016.1 or WP_031207672.1 or WP_040569795.1 | -
D-ribose transport via ABC system | ATP [cytosol] + H2O [cytosol] + D-Ribose [extracellular space] → ADP [cytosol] + H+ [cytosol] + Phosphate [cytosol] + D-Ribose [cytosol] | several | 3.6.3.17 | (WP_021199080.1 and WP_031206673.1 and WP_084487236.1) or (WP_021198313.1 and WP_021198325.1 and WP_052514676.1 and WP_084487441.1) or (WP_021198313.1 and WP_021201638.1 and WP_031208351.1 and WP_052514676.1) | -
D ribose transport out via ABC system | ATP [cytosol] + H2O [cytosol] + D-Ribose [cytosol] → ADP [cytosol] + H+ [cytosol] + Phosphate [cytosol] + D-Ribose [extracellular space] | several | - | WP_021198313.1 and WP_021201638.1 and WP_031208351.1 and WP_052514676.1 | -

Genes: WP_021201219.1, WP_021198388.1, WP_021198386.1, WP_021198387.1, WP_021200280.1, WP_021198118.1, WP_021199915.1, WP_031206620.1, WP_031207769.1, WP_021200784.1, WP_021200123.1, WP_021200124.1, WP_021200126.1, WP_029258814.1, WP_021199364.1, WP_021198455.1, WP_021198456.1, WP_029258864.1, WP_021198104.1, WP_021198348.1, WP_021198016.1, WP_031207672.1, WP_040569795.1, WP_021198519.1, WP_021198572.1, WP_021201159.1, WP_021201161.1, WP_021198605.1, WP_021198606.1, WP_046398862.1, WP_021201392.1, WP_031206756.1, WP_031207656.1, WP_021199080.1, WP_031206673.1, WP_084487236.1, WP_021201060.1, WP_021201061.1, WP_021201062.1, WP_021198053.1, WP_021199215.1, WP_021199763.1, WP_021199765.1, WP_021201319.1, WP_021200153.1, WP_021200154.1, WP_021200155.1, WP_021198427.1, WP_021200382.1, WP_031206650.1, WP_081860121.1, WP_021200381.1, WP_021200861.1, WP_046399063.1, WP_021200456.1, WP_040569867.1, WP_021201625.1, WP_021200230.1, WP_021200201.1, WP_021198877.1, WP_021199739.1, WP_021199740.1, WP_021201606.1, WP_084487401.1, WP_021198776.1, WP_021198777.1, WP_021198778.1, WP_029266737.1, WP_021199691.1, WP_021199695.1, WP_029260571.1, WP_021198239.1, WP_021198000.1, pstB, WP_021198313.1, WP_021198325.1, WP_052514676.1, WP_084487441.1, WP_021201638.1, WP_031208351.1, WP_021198911.1, WP_021198913.1, WP_021198914.1, WP_046398881.1, WP_081860085.1, WP_021198792.1, WP_021199170.1, WP_021199171.1, WP_021199172.1, WP_031206631.1, WP_021201287.1, WP_021199222.1, WP_021201641.1, WP_021199880.1, WP_021199881.1, WP_021199882.1

Subsystem: Transport